Glycerophospholipid metabolism in Cytobacillus horneckiae

Class: Membrane lipid metabolism. Proteins placed by automatic annotation (unreviewed entries).

Member: glycerol-3-phosphate dehydrogenase [NAD(P)(+)] (EC 1.1.1.94); glycerol-3-phosphate dehydrogenase (NAD(+)) (EC 1.1.1.8). Genes: gpsA (CWS20_19405, A0A2N0ZCT5)
  sn-glycerol 3-phosphate + NAD(+) = dihydroxyacetone phosphate + NADH + H(+) [RHEA:11092]
  sn-glycerol 3-phosphate + NADP(+) = dihydroxyacetone phosphate + NADPH + H(+) [RHEA:11096]
Member: heptaprenylglyceryl phosphate synthase (EC 2.5.1.n9). Genes: pcrB (CWS20_16540, A0A2N0ZED4)
  sn-glycerol 1-phosphate + all-trans-heptaprenyl diphosphate = 3-heptaprenyl-sn-glycero-1-phosphate + diphosphate [RHEA:33495]
